Organism: Eucalyptus grandis
Source: MapMan bin assignment (PLAZA 5.0)

Genes assigned to this bin (40):
- Eucgr.C01704
- Eucgr.E02826
- Eucgr.E02828
- Eucgr.E02830
- Eucgr.E02834
- Eucgr.H03872
- Eucgr.L02012
- LOC104415106 (zinc finger CCCH domain-containing protein 34)
- LOC104417216 (zinc finger CCCH domain-containing protein 43)
- LOC104418139 (zinc finger CCCH domain-containing protein 38)
- LOC104419183 (zinc finger CCCH domain-containing protein 12)
- LOC104421493 (zinc finger CCCH domain-containing protein 55)
- LOC104421494 (zinc finger CCCH domain-containing protein 46)
- LOC104421670 (zinc finger CCCH domain-containing protein 24)
- LOC104424659 (zinc finger CCCH domain-containing protein 18)
- LOC104424773 (zinc finger CCCH domain-containing protein 13)
- LOC104425490 (zinc finger CCCH domain-containing protein 14)
- LOC104425901 (zinc finger CCCH domain-containing protein 34)
- LOC104426814 (zinc finger CCCH domain-containing protein ZFN-like)
- LOC104427182 (zinc finger CCCH domain-containing protein 13)
- LOC104432955 (zinc finger CCCH domain-containing protein 14)
- LOC104435918 (zinc finger CCCH domain-containing protein 11-like)
- LOC104436483 (zinc finger CCCH domain-containing protein 64)
- LOC104438403 (zinc finger CCCH domain-containing protein 18)
- LOC104438509 (zinc finger CCCH domain-containing protein 39)
- LOC104443540 (zinc finger CCCH domain-containing protein 12)
- LOC104444881 (zinc finger CCCH domain-containing protein 48)
- LOC104444882 (zinc finger CCCH domain-containing protein 48)
- LOC104444900 (zinc finger CCCH domain-containing protein 48)
- LOC104445053 (zinc finger CCCH domain-containing protein 48)
- LOC104445055 (zinc finger CCCH domain-containing protein 48)
- LOC104445251 (protein FRIGIDA-ESSENTIAL 1)
- LOC104448153 (zinc finger CCCH domain-containing protein 18)
- LOC104448818 (zinc finger CCCH domain-containing protein 6)
- LOC104449244 (zinc finger CCCH domain-containing protein 48)
- LOC104449675 (zinc finger CCCH domain-containing protein 14)
- LOC104451056 (zinc finger CCCH domain-containing protein 37)
- LOC104454176 (zinc finger CCCH domain-containing protein 21)
- LOC104454576 (zinc finger CCCH domain-containing protein 53)
- LOC104456818 (zinc finger CCCH domain-containing protein 32)

MapMan bin: RNA biosynthesis > transcriptional regulation > transcription factor (C3H-ZF)
Identifier: 15.5.16
Parent bin: RNA biosynthesis > transcriptional regulation
